EMBL GEMs Actinoplanes awajinensis subsp mycoplanecinus NRRL B 16712: Purine and Pyrimidine Biosynthesis
Organism: Actinoplanes awajinensis subsp mycoplanecinus NRRL B 16712
25 reactions and 27 genes.
The model file names no subsystems; reactions are grouped by the subsystem or pathway that their identifiers have in BiGG, VMH, KEGG or MetaCyc, so a group may be only a fragment of its pathway.

- L-Aspartate + GTP + IMP => N6-(1,2-Dicarboxyethyl)-AMP + GDP + 2 H+ + Phosphate in the cytosol. Adenylosuccinate synthase (EC 6.3.4.4), encoded by WP_067692710.1 or WP_067701713.1.
- N6-(1,2-Dicarboxyethyl)-AMP <=> AMP + Fumarate in the cytosol. Adenylsuccinate lyase (EC 4.3.2.2), encoded by WP_067684686.1.
- (S)-2-[5-Amino-1-(5-phospho-D-ribosyl)imidazole-4-carboxamido]succinate <=> 5-Amino-1-(5-Phospho-D-ribosyl)imidazole-4-carboxamide + Fumarate in the cytosol. Adenylosuccinate lyase (EC 4.3.2.2), encoded by WP_067684686.1.
- 10-Formyltetrahydrofolate + 5-Amino-1-(5-Phospho-D-ribosyl)imidazole-4-carboxamide <=> 5-Formamido-1-(5-phospho-D-ribosyl)imidazole-4-carboxamide + 5,6,7,8-Tetrahydrofolate in the cytosol. Phosphoribosylaminoimidazolecarboxamide formyltransferase (EC 2.1.2.3), encoded by WP_067688602.1.
- H2O + IMP <=> 5-Formamido-1-(5-phospho-D-ribosyl)imidazole-4-carboxamide in the cytosol. IMP cyclohydrolase (EC 3.5.4.10), encoded by WP_067688602.1.
- 10-Formyltetrahydrofolate + N1-(5-Phospho-D-ribosyl)glycinamide <=> N2-Formyl-N1-(5-phospho-D-ribosyl)glycinamide + H+ + 5,6,7,8-Tetrahydrofolate in the cytosol. Phosphoribosylglycinamide formyltransferase (EC 2.1.2.2), encoded by WP_067688599.1 or WP_067690574.1.
- ATP + N2-Formyl-N1-(5-phospho-D-ribosyl)glycinamide + L-Glutamine + H2O => ADP + 2-(Formamido)-N1-(5-phospho-D-ribosyl)acetamidine + L-Glutamate + H+ + Phosphate in the cytosol. Phosphoribosylformylglycinamidine synthase (EC 6.3.5.3), encoded by WP_067684690.1 and WP_067684692.1.
- ATP + 2-(Formamido)-N1-(5-phospho-D-ribosyl)acetamidine => ADP + 5-amino-1-(5-phospho-D-ribosyl)imidazole + 2 H+ + Phosphate in the cytosol. Phosphoribosylaminoimidazole synthase (EC 6.3.3.1), encoded by WP_067684698.1.
- 5-amino-1-(5-phospho-D-ribosyl)imidazole + ATP + Bicarbonate => 5-phosphoribosyl-5-carboxyaminoimidazole + ADP + H+ + Phosphate in the cytosol. Phosphoribosylaminoimidazole carboxylase (EC 6.3.4.18), encoded by WP_083971160.1.
- 5-amino-1-(5-phospho-D-ribosyl)imidazole-4-carboxylate <=> 5-phosphoribosyl-5-carboxyaminoimidazole in the cytosol. Phosphoribosylaminoimidazole carboxylase (mutase rxn) (EC 5.4.99.18), encoded by WP_083971160.1.
- L-Aspartate + Carbamoyl phosphate => N-Carbamoyl-L-aspartate + H+ + Phosphate in the cytosol. Aspartate carbamoyltransferase (EC 2.1.3.2), encoded by WP_067705061.1.
- (S)-Dihydroorotate + H2O <=> N-Carbamoyl-L-aspartate + H+ in the cytosol. Dihydroorotase (EC 3.5.2.3), encoded by WP_067705064.1.
- ATP + L-Glutamine + H2O + UTP => ADP + CTP + L-Glutamate + 2 H+ + Phosphate in the cytosol. CTP synthase (glutamine) (EC 6.3.4.2), encoded by WP_067694501.1.
- (S)-Dihydroorotate + Ubiquinone-8 => Orotate + Ubiquinol-8 in the cytosol. Dihydoorotic acid dehydrogenase (quinone8), encoded by WP_067705070.1.
- Orotidine 5'-phosphate + Diphosphate <=> Orotate + 5-Phospho-alpha-D-ribose 1-diphosphate in the cytosol. Orotate phosphoribosyltransferase (EC 2.4.2.10), encoded by WP_067690918.1.
- L-Glutamine + H2O + 5-Phospho-alpha-D-ribose 1-diphosphate => L-Glutamate + Diphosphate + 5-Phospho-beta-D-ribosylamine in the cytosol. Glutamine phosphoribosyldiphosphate amidotransferase (EC 2.4.2.14), encoded by WP_067684696.1 or WP_067704910.1 or WP_083971834.1.
- ATP + Glycine + 5-Phospho-beta-D-ribosylamine <=> ADP + N1-(5-Phospho-D-ribosyl)glycinamide + H+ + Phosphate in the cytosol. Phosphoribosylglycinamide synthase (EC 6.3.4.13), encoded by WP_067701711.1.
- ATP + Formate + N1-(5-Phospho-D-ribosyl)glycinamide => ADP + N2-Formyl-N1-(5-phospho-D-ribosyl)glycinamide + H+ + Phosphate in the cytosol. GAR transformylase-T (EC 2.1.2.-), encoded by WP_067690574.1.
- (S)-Dihydroorotate + Menaquinone 8 => Menaquinol 8 + Orotate in the cytosol. Dihydroorotic acid (menaquinone-8), encoded by WP_067705070.1.
- (S)-Dihydroorotate + O2 => Hydrogen peroxide + Orotate in the cytosol. Dihydoorotic acid dehydrogenase  irreversible (EC 1.3.99.11), encoded by WP_067705070.1.
- H2O + IMP + NAD+ => H+ + NADH + Xanthosine 5'-phosphate in the cytosol. IMP dehydrogenase (EC 1.1.1.205), encoded by WP_067687647.1 or WP_067697404.1 or WP_067706111.1 or WP_067708609.1.
- ATP + Ammonium + Xanthosine 5'-phosphate => AMP + GMP + 2 H+ + Diphosphate in the cytosol. GMP synthase (EC 6.3.5.2), encoded by WP_067683571.1.
- ATP + L-Glutamine + H2O + Xanthosine 5'-phosphate => AMP + L-Glutamate + GMP + 2 H+ + Diphosphate in the cytosol. GMP synthase (EC 6.3.5.2), encoded by WP_067683571.1 or WP_067688537.1.
- H+ + Orotidine 5'-phosphate => CO2 + UMP in the cytosol. Orotidine-5'-phosphate decarboxylase (EC 4.1.1.23), encoded by WP_067705075.1.
- 5-amino-1-(5-phospho-D-ribosyl)imidazole-4-carboxylate + L-Aspartate + ATP => (S)-2-[5-Amino-1-(5-phospho-D-ribosyl)imidazole-4-carboxamido]succinate + ADP + H+ + Phosphate in the cytosol. Phosphoribosylaminoimidazolesuccinocarboxamide synthase (EC 6.3.2.6), encoded by WP_067690744.1.